A KEGG organism pathway
Organism: Dyadobacter sandarakinus (Prokaryotes > Bacteria > Bacteroidota > Dyadobacter)
The steps and any description are KEGG's general ones. This genome's genes are matched to them by orthology.
Only part of this genome's gene assignments is listed here.

Genes:
  secA (HWI92_19775): preprotein translocase subunit SecA [K03070; EC 7.4.2.8]
  secE (HWI92_20700): preprotein translocase subunit SecE [K03073]
  secG (HWI92_23970): preprotein translocase subunit SecG [K03075]
  secY (HWI92_15960): preprotein translocase subunit SecY [K03076]
  lepB (HWI92_01070): signal peptidase I [K03100; EC 3.4.21.89]
  lepB (HWI92_01075): signal peptidase I [K03100; EC 3.4.21.89]
  lspA (HWI92_02850): signal peptidase II [K03101; EC 3.4.23.36]
  HWI92_15815: lipoprotein signal peptidase [K03101; EC 3.4.23.36]
  ffh (HWI92_21035): signal recognition particle protein [K03106; EC 3.6.5.4]
  ftsY (HWI92_20045): signal recognition particle-docking protein FtsY [K03110]
  tatC (HWI92_18385): sec-independent protein translocase protein TatC [K03118]
  yajC (HWI92_13350): preprotein translocase subunit YajC [K03210]
  yidC (HWI92_05285): membrane protein insertase YidC [K03217]
  secDF (HWI92_19975): protein translocase subunit SecDF [K12257]

Name of this pathway: Protein export - Dyadobacter sandarakinus
KEGG pathway dsn03060
Class: Genetic Information Processing > Folding, sorting and degradation
